A KEGG organism pathway
Organism: Ectopseudomonas mendocina ymp (Prokaryotes > Bacteria > other Gammaproteobacteria > Ectopseudomonas)
Genes are placed on KEGG's reference pathway by orthology. The organism may not use every step.

## Reactions
* Trinitrotoluene => 4-Hydroxylamino-2,6-dinitrotoluene. Trinitrotoluene + 2 NADPH + 2 H+ <=> 4-Hydroxylamino-2,6-dinitrotoluene + 2 NADP+ + H2O (R08014, EC 1.-.-.-). Catalysed by nitroreductase / dihydropteridine reductase: Pmen_2015; N-ethylmaleimide reductase: Pmen_2005.
* Trinitrotoluene => 4-Hydroxylamino-2,6-dinitrotoluene. Trinitrotoluene + 2 NADH + 2 H+ <=> 4-Hydroxylamino-2,6-dinitrotoluene + 2 NAD+ + H2O (R08017, EC 1.-.-.-). Catalysed by nitroreductase / dihydropteridine reductase: Pmen_2015; N-ethylmaleimide reductase: Pmen_2005.
* Trinitrotoluene => 2-Hydroxylamino-4,6-dinitrotoluene. Trinitrotoluene + 2 NADH + 2 H+ <=> 2-Hydroxylamino-4,6-dinitrotoluene + 2 NAD+ + H2O (R08042, EC 1.-.-.-). Catalysed by nitroreductase / dihydropteridine reductase: Pmen_2015; N-ethylmaleimide reductase: Pmen_2005.

## Compounds on the reference map, across all species
4-Cresol; (S)-Methylmalonate semialdehyde; 2,4-Dinitrotoluene; 2,4-Diaminotoluene; Trinitrotoluene; 4-Hydroxylamino-2,6-dinitrotoluene; 2-Hydroxylamino-4,6-dinitrotoluene; 4-Amino-2,6-dinitrotoluene; 2-Amino-4,6-dinitrotoluene; 2,4-Diamino-6-nitrotoluene; 2,6-Diamino-4-nitrotoluene; 2-Amino-4-nitrotoluene; 2,4-Diamino-6-hydroxylaminotoluene; 2,4,6-Triaminotoluene; 2,4,6-Trihydroxytoluene; 2,4-Dihydroxylamino-6-nitrotoluene; 4-Amino-2-hydroxylamino-6-nitrotoluene; 4,4',6,6'-Tetranitro-2,2'-azoxytoluene; 2,4',6,6'-Tetranitro-2',4-azoxytoluene; 2,2',6,6'-Tetranitro-4,4'-azoxytoluene; 2-Amino-5-hydroxyl-4-hydroxylamino-6-nitrotoluene; 4-Acetamido-2-amino-6-nitrotoluene; 4-Methyl-5-nitrocatechol; 2-Hydroxy-5-methylquinone; 2,4,5-Trihydroxytoluene; cis,cis-2,4-Dihydroxy-5-methyl-6-oxo-2,4-hexadienoate; 4-Amino-2-nitrotoluene

This pathway is Nitrotoluene degradation - Ectopseudomonas mendocina ymp.
KEGG pathway pmy00633
Class: Metabolism > Xenobiotics biodegradation and metabolism

## Related pathways
* Valine, leucine and isoleucine degradation
